AGORA2 Anaerococcus lactolyticus ATCC 51172: Pyruvate metabolism
Organism: Anaerococcus lactolyticus ATCC 51172
15 reactions and 15 genes.

1. aldehyde dehydrogenase (aminoacetaldehyde, nad[c]), EC 1.2.1.3
   Aminoacetaldehyde + H2O + NAD+ ⇌ Glycine + 2 H+ + NADH  (cytosol)
   Genes: HMPREF0072_RS06135

2. acetaldehyde dehydrogenase (acetylating), EC 1.2.1.10
   Acetaldehyde + CoA + NAD+ ⇌ Acetyl-CoA + H+ + NADH  (cytosol)
   Genes: HMPREF0072_RS08790

3. Pyruvate-flavodoxin oxidoreductase (EC 1.2.7.-), EC 1.2.7.1
   Acetyl-CoA + CO2 + Reduced ferredoxin ⇌ CoA + Oxidized ferredoxin + H+ + Pyruvate  (cytosol)
   Genes: HMPREF0072_RS04275 or HMPREF0072_RS04270

4. pyruvate formate lyase, EC 2.3.1.54
   CoA + Pyruvate → Acetyl-CoA + Formate  (cytosol)
   Genes: HMPREF0072_RS05955 or HMPREF0072_RS05960

5. phosphotransacetylase, EC 2.3.1.8
   Acetyl-CoA + phosphate ⇌ Acetyl phosphate + CoA  (cytosol)
   Genes: HMPREF0072_RS02335

6. acetate kinase, EC 2.7.2.1
   Acetate + ATP ⇌ Acetyl phosphate + ADP  (cytosol)
   Genes: HMPREF0072_RS09710

7. acylphosphatase (2), EC 3.6.1.7
   Acetyl phosphate + H2O → Acetate + H+ + phosphate  (cytosol)
   Genes: HMPREF0072_RS04000

8. alcohol dehydrogenase (glycerol), EC 1.1.1.1
   D-Glyceraldehyde + H+ + NADH ⇌ Glycerol + NAD+  (cytosol)
   Genes: HMPREF0072_RS08790

9. alcohol dehydrogenase (butanol), EC 1.1.1.-
   butanol + NAD+ ⇌ Butanal + H+ + NADH  (cytosol)
   Genes: unknown gene and HMPREF0072_RS02505

10. L-Lactate dehydrogenase, irreversible
   2 Ferricytochrome c + L-lactate → 2 Ferrocytochrome C + 2 H+ + Pyruvate  (cytosol)
   Genes: HMPREF0072_RS05445 or HMPREF0072_RS04815

11. L-Lactate dehydrogenase (ubiquinone), EC 1.1.2.3
   L-lactate + Ubiquinone-8 → Pyruvate + Ubiquinol-8  (cytosol)
   Genes: HMPREF0072_RS05445 or HMPREF0072_RS04815

12. L-Lactate dehydrogenase (menaquinone), EC 1.1.2.3
   L-lactate + Menaquinone 8 → Menaquinol 8 + Pyruvate  (cytosol)
   Genes: HMPREF0072_RS05445 or HMPREF0072_RS04815

13. Malic Enzyme (NADP), EC 1.1.1.40
   L-malate + NADP+ → CO2 + NADPH + Pyruvate  (cytosol)
   Genes: HMPREF0072_RS04830

14. Hydroxyacylglutathione Hydrolase, EC 3.1.2.6
   H2O + (R)-S-lactoylglutathionate(1-) → Reduced glutathione + H+ + D-lactate  (cytosol)
   Genes: HMPREF0072_RS03640

15. Lactoylglutathione Lyase, EC 4.4.1.5
   Reduced glutathione + methylglyoxal → (R)-S-lactoylglutathionate(1-)  (cytosol)
   Genes: HMPREF0072_RS05660